Organism: Janthinobacterium Marseille, genome GCF_000013625.1 (Betaproteobacteria); 8 of 9 orthologous groups of one pathway present.

- SecA, Preprotein translocase subunit SecA (COG0653): MMA_RS15570 (WP_012080854.1, 920 aa)
- SecB, Preprotein translocase subunit SecB (COG1952): MMA_RS16665 (WP_012081062.1, 164 aa)
- SecE, Preprotein translocase subunit SecE (COG0690): MMA_RS17710 (WP_012081263.1, 127 aa)
- SecG, Protein translocase subunit SecG (COG1314): MMA_RS07600 (WP_012079317.1, 128 aa)
- SecY, Preprotein translocase subunit SecY (COG0201): MMA_RS17530 (WP_012081232.1, 443 aa)
- Srp, Signal recognition particle GTPase Srp/Ffh (COG0541): MMA_RS15470 (WP_012080834.1, 455 aa)
- FtsY, Signal recognition particle GTPase FtsY (COG0552): MMA_RS16225 (WP_041296674.1, 354 aa)
- YidC, Membrane protein insertase Oxa1/YidC/SpoIIIJ (COG0706): MMA_RS19160 (WP_012081529.1, 564 aa)
Not found in this genome: Oxa1 (COG1422)

Pathway or system: Sec pathway.
